MapMan bin: Cell cycle organisation > DNA replication > elongation > DNA polymerase alpha complex > catalytic component POLA1
Species: Actinidia chinensis
Database: MapMan bin assignment (PLAZA 5.0)
Identifier: 13.2.3.1.1
Parent bin: Cell cycle organisation > DNA replication > elongation > DNA polymerase alpha complex

Genes assigned to this bin (1):
- Actinidia12045
